Organism: Homo sapiens
Category: Metabolic

Description
7-(5-heptyl-3,4-dimethylfuran-2-yl)heptanoylcarnitine is an acylcarnitine. The general role of acylcarnitines is to transport acyl-groups, organic acids and fatty acids, from the cytoplasm into the mitochondria so that they can be broken down to produce energy. As part of this process, 7-(5-heptyl-3,4-dimethylfuran-2-yl)heptanoic acid is first transported into the cell via the long-chain fatty acid transport protein 1 (FATP1). Once inside the cell it undergoes a reaction to form an acyl-CoA derivative called 7-(5-heptyl-3,4-dimethylfuran-2-yl)heptanoyl-CoA. This reaction is facilitated by the long-chain fatty-acid CoA ligase 1 protein, which adds a CoA moiety to appropriate acyl groups. Many acyl-CoA groups will then further react with other zwitterionic compounds such as carnitine (to form acylcarnitines) and amino acids (to form acyl amides). The carnitine needed to form acylcarnitines inside the cell is transported into the cell by the organic cation/carnitine transporter 2. In forming an acylcarnitine derivative, 7-(5-heptyl-3,4-dimethylfuran-2-yl)heptanoyl-CoA reacts with L-carnitine to form 7-(5-heptyl-3,4-dimethylfuran-2-yl)heptanoylcarnitine. This reaction is catalyzed by carnitine O-palmitoyltransferase. This enzyme resides in the mitochondrial outer membrane. While this reaction takes place, the 7-(5-heptyl-3,4-dimethylfuran-2-yl)heptanoylcarnitine is moved into the mitochondrial intermembrane space. Following the reaction, the newly synthesized acylcarnitine is transported into the mitochondrial matrix by a mitochondrial carnitine/acylcarnitine carrier protein found in the mitochondrial inner membrane. Once in the matrix, 7-(5-heptyl-3,4-dimethylfuran-2-yl)heptanoylcarnitine can react with the carnitine O-palmitoyltransferase 2 enzyme found in the mitochondrial inner membrane to once again form 7-(5-heptyl-3,4-dimethylfuran-2-yl)heptanoyl-CoA and L-carnitine. 7-(5-heptyl-3,4-dimethylfuran-2-yl)heptanoyl-CoA then enters into the mitochondrial beta-oxidation pathway to form aceytl-CoA. Acetyl-CoA can go on to enter the TCA cycle, or it can react with L-carnitine to form L-acetylcarnitine in a reaction catalyzed by Carnitine O-acetyltransferase. This reaction can occur in both directions, and L-acetylcarnitine and CoA can react to form acetyl-CoA and L-carnitine in certain circumstances. Finally, acetyl-CoA in the cytosol can be catalyzed by acetyl-CoA carboxylase 1 to form malonyl-CoA, which inhibits the action of carnitine O-palmitoyltransferase 1, thereby preventing 7-(5-heptyl-3,4-dimethylfuran-2-yl)heptanoylcarnitine from forming and thereby preventing it from being transported into the mitochondria.

Proteins
Carnitine O-palmitoyltransferase 1, liver isoform (CPT1A, P50416); Long-chain fatty acid transport protein 1 (SLC27A1, Q6PCB7); Mitochondrial carnitine/acylcarnitine carrier protein (SLC25A20, O43772); Long-chain-fatty-acid--CoA ligase 1 (ACSL1, P33121); Acetyl-CoA carboxylase 1 (ACACA, Q13085); Malonyl-CoA decarboxylase, mitochondrial (MLYCD, O95822); Carnitine O-palmitoyltransferase 2, mitochondrial (CPT2, P23786); Carnitine O-acetyltransferase (CRAT, P43155); Transporter

Genes in the diagram
SLC22A5

Compounds and other labels in the diagram
7-(5-heptyl-3,4-dimethylfuran-2-yl)heptanoic acid; Acetyl-CoA; Adenosine monophosphate; Adenosine triphosphate; Biotin; Carbon dioxide; Coenzyme A; Fatty Acids; L-Acetylcarnitine; L-Carnitine; Magnesium; Malonyl-CoA; Manganese; Pyrophosphate

Reactions among these elements
1. Malonyl-CoA => Acetyl-CoA + Carbon dioxide; catalyst: Malonyl-CoA decarboxylase, mitochondrial (MLYCD)
2. Acetyl-CoA + L-Carnitine <=> L-Acetylcarnitine + Coenzyme A; catalyst: Carnitine O-acetyltransferase (CRAT)
3. L-Acetylcarnitine + L-Carnitine => Acetyl-CoA + Coenzyme A; catalyst: Carnitine O-acetyltransferase (CRAT)
4. Acetyl-CoA => Malonyl-CoA; catalyst: Acetyl-CoA carboxylase 1 (ACACA)

References
PMID 1607358, PMID 8584017, PMID 14702039, PMID 12189492, PMID 7892212

Pathway: Acylcarnitine 7-(5-heptyl-3,4-dimethylfuran-2-yl)heptanoylcarnitine (SMP0123516, PW124972)